One subsystem of AGORA2 Parabacteroides distasonis ERR1022281, a genome-scale metabolic model of Parabacteroides distasonis ERR1022281, version 2.01: 4 reactions and 6 genes.
Reactions are grouped by the subsystem they have in other AGORA2 strains.

1. Oxaloacetate Decarboxylase, EC 1.1.1.38, 1.1.1.40, 4.1.1.-, 4.1.1.3
   H+ + Oxaloacetate → CO2 + Pyruvate  (cytoplasm)
   Genes: ERR1022281.contigs.RAST.CDS.2658 or ERR1022281.contigs.RAST.CDS.2657 or ERR1022281.contigs.RAST.CDS.1002 or ERR1022281.contigs.RAST.CDS.2656
   KEGG R00219; MetaNetX MNXR102097

2. ATP:(R)-Glycerate 3-Phosphotransferase Ec:2.7.1.31
   ATP + D-glycerate → 3-Phospho-D-glycerate + ADP + H+  (cytoplasm)
   Genes: ERR1022281.contigs.RAST.CDS.1735
   MetaNetX MNXR2756

3. Isocitrate:NADP+ Oxidoreductase (Decarboxylating) Ec:1.1.1.42
   Isocitrate + NADP+ ⇌ oxalatosuccinate(3-) + H+ + NADPH  (cytoplasm)
   Genes: ERR1022281.contigs.RAST.CDS.3484
   KEGG R01899; MetaNetX MNXR105340

4. Oxalosuccinate:NADP+ Oxidoreductase (Decarboxylating) Ec:1.1.1.42
   oxalatosuccinate(3-) + H+ → 2-Oxoglutarate + CO2  (cytoplasm)
   Genes: ERR1022281.contigs.RAST.CDS.3484
   KEGG R00268; MetaNetX MNXR105305

Subsystem: Unassigned